Lipoic acid metabolism in unclassified Candidatus Gastranaerophilales (metagenomic species pangenome msp_1390)
Subsystem of Gut microbiome atlas model msp_1390, a genome-scale metabolic model of unclassified Candidatus Gastranaerophilales (metagenomic species pangenome msp_1390). It holds 3 reactions.
The model file names no subsystems; reactions are grouped by the subsystem or pathway that their identifiers have in BiGG, VMH, KEGG or MetaCyc, so a group may be only a fragment of its pathway.

- ATP + H+ + Lipoate <-> PPi + Lipoyl-AMP in the cytosol. ATP:lipoate adenylyltransferase (EC 2.7.7.63), no gene assigned.
- Lipoyl-AMP + Apoprotein -> AMP + H+ + Protein N6-(lipoyl)lysine in the cytosol. rxn07585 (EC 2.7.7.63), no gene assigned.
- 2 S-Adenosyl-L-methionine + 2 S + Protein N6-(octanoyl)lysine -> 2 L-Methionine + 2 5'-Deoxyadenosine + Protein N6-(lipoyl)lysine in the cytosol. protein N6-(octanoyl)lysine:sulfur sulfurtransferase (EC 2.8.1.8), no gene assigned.